Fatty acid degradation - Schistocerca gregaria (desert locust)
KEGG pathway sgre00071
Organism: Schistocerca gregaria (desert locust) (Eukaryotes > Animals > Insects > other Insecta)
Derived from the reference map by orthology, which does not show that the pathway is active here.
Class: Metabolism > Lipid metabolism

[beta-Oxidation (module M00087, complete in this genome)]
1) Palmitoyl-CoA => trans-Hexadec-2-enoyl-CoA. Palmitoyl-CoA + FAD <=> trans-Hexadec-2-enoyl-CoA + FADH2 (R01279, EC 1.3.3.6, 1.3.8.7, 1.3.8.9). Catalysed by acyl-CoA oxidase: 126267337, 126268198, 126272745, ACOX1 (126282276), 126318617, 126345263, 126365841; acyl-CoA dehydrogenase: Mcad (126267573), 126298892; very long chain acyl-CoA dehydrogenase: Acadvl (126351366).
2) trans-Hexadec-2-enoyl-CoA <=> (S)-3-Hydroxyhexadecanoyl-CoA. (S)-3-Hydroxyhexadecanoyl-CoA <=> trans-Hexadec-2-enoyl-CoA + H2O (R04738, EC 4.2.1.17). Catalysed by enoyl-CoA hydratase: 126322552, 126334549, 126334550, 126336251; enoyl-CoA hydratase / long-chain 3-hydroxyacyl-CoA dehydrogenase: Mtpalpha (126272299).
3) (S)-3-Hydroxyhexadecanoyl-CoA <=> 3-Oxopalmitoyl-CoA. (S)-3-Hydroxyhexadecanoyl-CoA + NAD+ <=> 3-Oxopalmitoyl-CoA + NADH + H+ (R04737, EC 1.1.1.211, 1.1.1.35). Catalysed by 3-hydroxyacyl-CoA dehydrogenase: 126322690; enoyl-CoA hydratase / long-chain 3-hydroxyacyl-CoA dehydrogenase: Mtpalpha.
4) 3-Oxopalmitoyl-CoA <=> Tetradecanoyl-CoA + Acetyl-CoA. Tetradecanoyl-CoA + Acetyl-CoA <=> CoA + 3-Oxopalmitoyl-CoA (R03991, EC 2.3.1.16). Catalysed by acetyl-CoA acyltransferase 2: 126267292, 126267314; acetyl-CoA acyltransferase: Mtpbeta (126277950); acetyl-CoA acyltransferase 1: 126325501.
5) Tetradecanoyl-CoA => trans-Tetradec-2-enoyl-CoA. Tetradecanoyl-CoA + FAD <=> trans-Tetradec-2-enoyl-CoA + FADH2 (R03990, EC 1.3.3.6, 1.3.8.7, 1.3.8.9). Catalysed by acyl-CoA oxidase: 126267337, 126268198, 126272745, ACOX1, 126318617, 126345263, 126365841; acyl-CoA dehydrogenase: Mcad, 126298892; very long chain acyl-CoA dehydrogenase: Acadvl.
6) trans-Tetradec-2-enoyl-CoA <=> (S)-3-Hydroxytetradecanoyl-CoA. (S)-3-Hydroxytetradecanoyl-CoA <=> trans-Tetradec-2-enoyl-CoA + H2O (R04740, EC 4.2.1.17). Catalysed by enoyl-CoA hydratase: 126322552, 126334549, 126334550, 126336251; enoyl-CoA hydratase / long-chain 3-hydroxyacyl-CoA dehydrogenase: Mtpalpha.
7) (S)-3-Hydroxytetradecanoyl-CoA <=> 3-Oxotetradecanoyl-CoA. (S)-3-Hydroxytetradecanoyl-CoA + NAD+ <=> 3-Oxotetradecanoyl-CoA + NADH (R04739, EC 1.1.1.211, 1.1.1.35). Catalysed by 3-hydroxyacyl-CoA dehydrogenase: 126322690; enoyl-CoA hydratase / long-chain 3-hydroxyacyl-CoA dehydrogenase: Mtpalpha.
8) 3-Oxotetradecanoyl-CoA <=> Lauroyl-CoA + Acetyl-CoA. Lauroyl-CoA + Acetyl-CoA <=> CoA + 3-Oxotetradecanoyl-CoA (R03858, EC 2.3.1.16). Catalysed by acetyl-CoA acyltransferase 2: 126267292, 126267314; acetyl-CoA acyltransferase: Mtpbeta; acetyl-CoA acyltransferase 1: 126325501.
9) Lauroyl-CoA => 2-trans-Dodecenoyl-CoA. Lauroyl-CoA + FAD <=> 2-trans-Dodecenoyl-CoA + FADH2 (R03857, EC 1.3.3.6, 1.3.8.7). Catalysed by acyl-CoA oxidase: 126267337, 126268198, 126272745, ACOX1, 126318617, 126345263, 126365841; acyl-CoA dehydrogenase: Mcad, 126298892.
10) 2-trans-Dodecenoyl-CoA <=> (S)-3-Hydroxydodecanoyl-CoA. (S)-3-Hydroxydodecanoyl-CoA <=> 2-trans-Dodecenoyl-CoA + H2O (R04170, EC 4.2.1.17). Catalysed by enoyl-CoA hydratase: 126322552, 126334549, 126334550, 126336251; enoyl-CoA hydratase / long-chain 3-hydroxyacyl-CoA dehydrogenase: Mtpalpha.
11) (S)-3-Hydroxydodecanoyl-CoA <=> 3-Oxododecanoyl-CoA. (S)-3-Hydroxydodecanoyl-CoA + NAD+ <=> 3-Oxododecanoyl-CoA + NADH + H+ (R04741, EC 1.1.1.211, 1.1.1.35). Catalysed by 3-hydroxyacyl-CoA dehydrogenase: 126322690; enoyl-CoA hydratase / long-chain 3-hydroxyacyl-CoA dehydrogenase: Mtpalpha.
12) 3-Oxododecanoyl-CoA <=> Decanoyl-CoA + Acetyl-CoA. Decanoyl-CoA + Acetyl-CoA <=> CoA + 3-Oxododecanoyl-CoA (R04742, EC 2.3.1.16). Catalysed by acetyl-CoA acyltransferase 2: 126267292, 126267314; acetyl-CoA acyltransferase: Mtpbeta; acetyl-CoA acyltransferase 1: 126325501.
13) Decanoyl-CoA => trans-Dec-2-enoyl-CoA. Decanoyl-CoA + FAD <=> trans-Dec-2-enoyl-CoA + FADH2 (R04754, EC 1.3.3.6, 1.3.8.7). Catalysed by acyl-CoA oxidase: 126267337, 126268198, 126272745, ACOX1, 126318617, 126345263, 126365841; acyl-CoA dehydrogenase: Mcad, 126298892.
14) trans-Dec-2-enoyl-CoA <=> (S)-Hydroxydecanoyl-CoA. (S)-Hydroxydecanoyl-CoA <=> trans-Dec-2-enoyl-CoA + H2O (R04744, EC 4.2.1.17). Catalysed by enoyl-CoA hydratase: 126322552, 126334549, 126334550, 126336251; enoyl-CoA hydratase / long-chain 3-hydroxyacyl-CoA dehydrogenase: Mtpalpha.
15) (S)-Hydroxydecanoyl-CoA <=> 3-Oxodecanoyl-CoA. (S)-Hydroxydecanoyl-CoA + NAD+ <=> 3-Oxodecanoyl-CoA + NADH + H+ (R04743, EC 1.1.1.211, 1.1.1.35). Catalysed by 3-hydroxyacyl-CoA dehydrogenase: 126322690; enoyl-CoA hydratase / long-chain 3-hydroxyacyl-CoA dehydrogenase: Mtpalpha.
16) 3-Oxodecanoyl-CoA <=> Octanoyl-CoA + Acetyl-CoA. Octanoyl-CoA + Acetyl-CoA <=> CoA + 3-Oxodecanoyl-CoA (R03778, EC 2.3.1.16). Catalysed by acetyl-CoA acyltransferase 2: 126267292, 126267314; acetyl-CoA acyltransferase: Mtpbeta; acetyl-CoA acyltransferase 1: 126325501.
17) Octanoyl-CoA => trans-Oct-2-enoyl-CoA. Octanoyl-CoA + FAD <=> trans-Oct-2-enoyl-CoA + FADH2 (R03777, EC 1.3.3.6, 1.3.8.7). Catalysed by acyl-CoA oxidase: 126267337, 126268198, 126272745, ACOX1, 126318617, 126345263, 126365841; acyl-CoA dehydrogenase: Mcad, 126298892.
18) trans-Oct-2-enoyl-CoA <=> (S)-3-Hydroxyoctanoyl-CoA. (S)-3-Hydroxyoctanoyl-CoA <=> trans-Oct-2-enoyl-CoA + H2O (R04746, EC 4.2.1.17). Catalysed by enoyl-CoA hydratase: 126322552, 126334549, 126334550, 126336251; enoyl-CoA hydratase / long-chain 3-hydroxyacyl-CoA dehydrogenase: Mtpalpha.
19) (S)-3-Hydroxyoctanoyl-CoA <=> 3-Oxooctanoyl-CoA. (S)-3-Hydroxyoctanoyl-CoA + NAD+ <=> 3-Oxooctanoyl-CoA + NADH + H+ (R04745, EC 1.1.1.211, 1.1.1.35). Catalysed by 3-hydroxyacyl-CoA dehydrogenase: 126322690; enoyl-CoA hydratase / long-chain 3-hydroxyacyl-CoA dehydrogenase: Mtpalpha.
20) 3-Oxooctanoyl-CoA <=> Hexanoyl-CoA + Acetyl-CoA. Hexanoyl-CoA + Acetyl-CoA <=> CoA + 3-Oxooctanoyl-CoA (R04747, EC 2.3.1.16). Catalysed by acetyl-CoA acyltransferase 2: 126267292, 126267314; acetyl-CoA acyltransferase: Mtpbeta; acetyl-CoA acyltransferase 1: 126325501.
21) Hexanoyl-CoA => trans-Hex-2-enoyl-CoA. Hexanoyl-CoA + FAD <=> trans-Hex-2-enoyl-CoA + FADH2 (R04751, EC 1.3.3.6, 1.3.8.1, 1.3.8.5, 1.3.8.7). Catalysed by acyl-CoA oxidase: 126267337, 126268198, 126272745, ACOX1, 126318617, 126345263, 126365841; butyryl-CoA dehydrogenase: Arc42 (126284461); acyl-CoA dehydrogenase: Mcad, 126298892; short-chain 2-methylacyl-CoA dehydrogenase: 126275659, 126320432.
22) trans-Hex-2-enoyl-CoA <=> (S)-Hydroxyhexanoyl-CoA. (S)-Hydroxyhexanoyl-CoA <=> trans-Hex-2-enoyl-CoA + H2O (R04749, EC 4.2.1.17). Catalysed by enoyl-CoA hydratase: 126322552, 126334549, 126334550, 126336251; enoyl-CoA hydratase / long-chain 3-hydroxyacyl-CoA dehydrogenase: Mtpalpha.
23) (S)-Hydroxyhexanoyl-CoA <=> 3-Oxohexanoyl-CoA. (S)-Hydroxyhexanoyl-CoA + NAD+ <=> 3-Oxohexanoyl-CoA + NADH + H+ (R04748, EC 1.1.1.211, 1.1.1.35). Catalysed by 3-hydroxyacyl-CoA dehydrogenase: 126322690; enoyl-CoA hydratase / long-chain 3-hydroxyacyl-CoA dehydrogenase: Mtpalpha.
24) 3-Oxohexanoyl-CoA <=> Butanoyl-CoA + Acetyl-CoA. Acetyl-CoA + Butanoyl-CoA <=> CoA + 3-Oxohexanoyl-CoA (R01177, EC 2.3.1.16, 2.3.1.9). Catalysed by acetyl-CoA C-acetyltransferase: 126297583, 126298934, Acat1 (126336244); acetyl-CoA acyltransferase 2: 126267292, 126267314; acetyl-CoA acyltransferase: Mtpbeta; acetyl-CoA acyltransferase 1: 126325501.
25) Butanoyl-CoA => Crotonoyl-CoA. Butanoyl-CoA + FAD <=> FADH2 + Crotonoyl-CoA (R01175, EC 1.3.3.6, 1.3.8.1, 1.3.8.7). Catalysed by acyl-CoA oxidase: 126267337, 126268198, 126272745, ACOX1, 126318617, 126345263, 126365841; butyryl-CoA dehydrogenase: Arc42; acyl-CoA dehydrogenase: Mcad, 126298892; short-chain 2-methylacyl-CoA dehydrogenase: 126275659, 126320432.
26) Crotonoyl-CoA <=> (S)-3-Hydroxybutanoyl-CoA. (S)-3-Hydroxybutanoyl-CoA <=> Crotonoyl-CoA + H2O (R03026, EC 4.2.1.17). Catalysed by enoyl-CoA hydratase: 126322552, 126334549, 126334550, 126336251; enoyl-CoA hydratase / long-chain 3-hydroxyacyl-CoA dehydrogenase: Mtpalpha.
27) (S)-3-Hydroxybutanoyl-CoA <=> Acetoacetyl-CoA. (S)-3-Hydroxybutanoyl-CoA + NAD+ <=> Acetoacetyl-CoA + NADH + H+ (R01975, EC 1.1.1.35). Catalysed by 3-hydroxyacyl-CoA dehydrogenase: 126322690.
28) Acetoacetyl-CoA <=> Acetyl-CoA. 2 Acetyl-CoA <=> CoA + Acetoacetyl-CoA (R00238, EC 2.3.1.16, 2.3.1.9). Catalysed by acetyl-CoA C-acetyltransferase: 126297583, 126298934, Acat1; acetyl-CoA acyltransferase 2: 126267292, 126267314; acetyl-CoA acyltransferase: Mtpbeta; acetyl-CoA acyltransferase 1: 126325501.

[Further reactions]
  Hexadecanoic acid <=> Palmitoyl-CoA. ATP + Hexadecanoic acid + CoA <=> AMP + Palmitoyl-CoA + Diphosphate (R01280, EC 6.2.1.3). Catalysed by long-chain-fatty-acid---CoA ligase: 126336758, Acsl (126336813); long-chain-fatty-acid---CoA ligase: bgm (126272286).
  L-Palmitoylcarnitine => Palmitoyl-CoA. Palmitoyl-CoA + L-Carnitine <=> CoA + L-Palmitoylcarnitine (R01923, EC 2.3.1.21). Catalysed by carnitine O-palmitoyltransferase 1, liver isoform: 126268959, whd (126365377), 126365493; carnitine O-palmitoyltransferase 2: CPT2 (126298014).
  Glutaryl-CoA => Crotonoyl-CoA. Glutaryl-CoA + FAD <=> FADH2 + Crotonoyl-CoA + CO2 (R02487, EC 1.3.8.6). Catalysed by glutaryl-CoA dehydrogenase: 126297759, 126298269.
  cis,cis-3,6-Dodecadienoyl-CoA <=> trans,cis-Lauro-2,6-dienoyl-CoA (R04756, EC 5.3.3.8). Catalysed by Delta3-Delta2-enoyl-CoA isomerase: 126354492; Delta3-Delta2-enoyl-CoA isomerase: 126355961.
  Primary alcohol <=> Aldehyde. Primary alcohol + NAD+ <=> Aldehyde + NADH + H+ (R00623, EC 1.1.1.1). Catalysed by S-(hydroxymethyl)glutathione dehydrogenase / alcohol dehydrogenase: Fdh (126281954), 126319950.
  Aldehyde <=> Fatty acid. Aldehyde + NAD+ + H2O <=> Fatty acid + NADH + H+ (R00631, EC 1.2.1.3). Catalysed by aldehyde dehydrogenase (NAD+): Aldh (126281446), 126282043, 126282050; aldehyde dehydrogenase family 9 member A1: 126364944; aldehyde dehydrogenase family 7 member A1: 126266840, 126350022.

[Modules complete in this genome]
  beta-Oxidation, acyl-CoA synthesis (M00086)
  beta-Oxidation (M00087)
